Organism: Oryza sativa ssp. indica
Source: MapMan bin assignment (PLAZA 5.0)

Genes assigned to this bin (2):
- OsR498G0101784900.01
- OsR498G0511308800.01

MapMan bin: Cell cycle organisation > cytokinesis > phragmoplast microtubule organization > microtubule-associated protein (MAP65-3)
Identifier: 13.4.3.5
Parent bin: Cell cycle organisation > cytokinesis > phragmoplast microtubule organization
